Ribosome biogenesis in eukaryotes - Numenius arquata (Eurasian curlew)
KEGG pathway narq03008
Organism: Numenius arquata (Eurasian curlew) (Eukaryotes > Animals > Birds > other Neoaves)
The steps and any description are KEGG's general ones. This genome's genes are matched to them by orthology.
Only part of this genome's gene assignments is listed here.
Class: Genetic Information Processing > Translation

Genes
- 141477726: 28S ribosomal RNA [K01982]
- 141477736: 5.8S ribosomal RNA [K01986]
- 141477884: 5.8S ribosomal RNA [K01986]
- 141477965: 5.8S ribosomal RNA [K01986]
- POP5 (141472570): ribonuclease P/MRP protein subunit POP5 [K03537; EC 3.1.26.5]
- POP4 (141471454): ribonuclease P protein subunit POP4 [K03538; EC 3.1.26.5]
- DROSHA (141463745): ribonuclease III [K03685; EC 3.1.26.3]
- GTPBP4 (141470723): nucleolar GTP-binding protein [K06943]
- RIOK1 (141463634): RIO kinase 1 [K07178; EC 2.7.11.1]
- RIOK2 (141477309): RIO kinase 2 [K07179; EC 2.7.11.1]
- NMD3 (141468348): 60S ribosomal export protein NMD3 [K07562]
- NHP2 (141470426): H/ACA ribonucleoprotein complex subunit 2 [K11129]
- DKC1 (141465057): H/ACA ribonucleoprotein complex subunit 4 [K11131; EC 5.4.99.-]
- NOB1 (141471433): RNA-binding protein NOB1 [K11883]
- XRN1 (141468892): 5'-3' exoribonuclease 1 [K12618; EC 3.1.13.-]
- XRN2 (141479261): 5'-3' exoribonuclease 2 [K12619; EC 3.1.13.-]
- SNU13 (141479502): U4/U6 small nuclear ribonucleoprotein SNU13 [K12845]
- REXO2 (141474472): oligoribonuclease [K13288; EC 3.1.-.-]
- NXT2 (141464577): NTF2-related export protein 1/2 [K14285]
- XPO1 (141466924): exportin-1 [K14290]
- RPP25 (141470432): ribonucleases P/MRP protein subunit RPP25 [K14525; EC 3.1.26.5]
- RPP25L (141477476): ribonucleases P/MRP protein subunit RPP25 [K14525; EC 3.1.26.5]
- EFL1 (141469748): ribosome assembly protein 1 [K14536; EC 3.6.5.-]
- GNL2 (141474369): nuclear GTP-binding protein [K14537]
- LSG1 (141468545): large subunit GTPase 1 [K14539; EC 3.6.1.-]
- NOL6 (141477192): U3 small nucleolar RNA-associated protein 22 [K14544]
- RRP7A (141479487): ribosomal RNA-processing protein 7 [K14545]
- WDR43 (141479014): U3 small nucleolar RNA-associated protein 5 [K14546]
- UTP4 (141471535): U3 small nucleolar RNA-associated protein 4 [K14548]
- UTP15 (141477267): U3 small nucleolar RNA-associated protein 15 [K14549]
- WDR75 (141462964): NET1-associated nuclear protein 1 (U3 small nucleolar RNA-associated protein 17) [K14552]
- UTP18 (141472886): U3 small nucleolar RNA-associated protein 18 [K14553]
- WDR36 (141477126): U3 small nucleolar RNA-associated protein 21 [K14554]
- TBL3 (141471775): U3 small nucleolar RNA-associated protein 13 [K14555]
- WDR3 (141462833): U3 small nucleolar RNA-associated protein 12 [K14556]
- MPHOSPH10 (141470531): U3 small nucleolar RNA-associated protein MPP10 [K14559]
- IMP3 (141468862): U3 small nucleolar ribonucleoprotein protein IMP3 [K14560]
- FBL (141478354): rRNA 2'-O-methyltransferase fibrillarin [K14563; EC 2.1.1.-]
- NOP56 (141464440): nucleolar protein 56 [K14564]
- NOP58 (141463546): nucleolar protein 58 [K14565]
- FCF1 (141465461): U3 small nucleolar RNA-associated protein 24 [K14566]
- BMS1 (141469433): ribosome biogenesis protein BMS1 [K14569]
- REXO5 (141471852): RNA exonuclease [K14570; EC 3.1.-.-]
- REXO1 (141475547): RNA exonuclease [K14570; EC 3.1.-.-]
- NVL (141476187): ribosome biogenesis ATPase [K14571]
- SBDS (141473160): ribosome maturation protein SDO1 [K14574]
- AFG2A (141469466): ATPase family gene 2 protein homolog A [K14575]
- AK6 (141477378): adenylate kinase [K18532; EC 2.7.4.3]
